Lipopolysaccharide biosynthesis in Aestuariibaculum suncheonense

Class: Bacterial outer membrane biogenesis. Proteins placed by automatic annotation (unreviewed entries).

Member: 3-deoxy-8-phosphooctulonate synthase (EC 2.5.1.55). Genes: kdsA (ICJ84_03495, A0A8J6UA50)
  D-arabinose 5-phosphate + phosphoenolpyruvate + H2O = 3-deoxy-alpha-D-manno-2-octulosonate-8-phosphate + phosphate [RHEA:14053]
